MapMan bin: Cell division > meiotic recombination > meiotic crossover > class-I/ZMM crossover pathway > MutS-gamma Holliday junction stabilizing heterodimer > component *(MSH4)
Species: Solanum tuberosum
Database: MapMan bin assignment (Mercator4 v7, UniTato)
Identifier: 12.3.5.1.3.1
Parent bin: Cell division > meiotic recombination > meiotic crossover > class-I/ZMM crossover pathway > MutS-gamma Holliday junction stabilizing heterodimer

Genes assigned to this bin (1):
- Soltu.DM.08G000640
